# Vitamin B6 Metabolism (PW000891)

Organism: Escherichia coli
Category: Metabolic

## Summary
Vitamin B6 metabolism in bacteria involves the biosynthesis and utilization of various forms of Vitamin B6, primarily pyridoxal 5'-phosphate (PLP), the active form of the vitamin. Bacteria can synthesize Vitamin B6 through two main pathways: the de novo DXP-independent pathway (pyridoxal phosphate biosynthesis I) and the DXP-dependent pathway. In the de novo pathway, key enzymes like Pdx1 and Pdx2 convert intermediates into pyridoxine 5'-phosphate (PNP), which is then oxidized to PLP by the enzyme pyridoxine phosphate oxidase (PdxH). PLP acts as a cofactor for various enzymes involved in amino acid metabolism, including transaminases, decarboxylases, and racemases.Bacteria rely on PLP for critical cellular processes, including amino acid metabolism, stress response, and protection against oxidative damage.

## Reactions among these elements
1. D-Glyceraldehyde 3-phosphate + Pyruvic acid + Hydrogen Ion => 1-Deoxy-D-xylulose 5-phosphate + Carbon dioxide; catalysed by 1-deoxyxylulose-5-phosphate synthase (dxs)
2. D-Glyceraldehyde 3-phosphate + Hydrogen Ion => Carbon dioxide + 1-Deoxy-D-xylulose 5-phosphate; catalysed by 1-deoxyxylulose-5-phosphate synthase (dxs)
3. D-Glyceraldehyde 3-phosphate <=> 1-Deoxy-D-xylulose 5-phosphate; catalysed by 1-deoxyxylulose-5-phosphate synthase (dxs)
4. D-Erythrose 4-phosphate + NAD + Water => NADH + Hydrogen Ion + 4-Phospho-D-erythronate; catalysed by erythrose 4-phosphate dehydrogenase (epd)
5. 4-Phospho-D-erythronate + NAD => NADH + Hydrogen Ion + 2-Oxo-3-hydroxy-4-phosphobutanoic acid; catalysed by erythronate-4-phosphate dehydrogenase (pdxB)
6. 2-Oxo-3-hydroxy-4-phosphobutanoic acid + L-Glutamic acid <=> O-Phospho-4-hydroxy-L-threonine + Oxoglutaric acid; catalysed by 3-phosphoserine aminotransferase / phosphohydroxythreonine aminotransferase (serC)
7. O-Phospho-4-hydroxy-L-threonine + NAD => NADH + Hydrogen Ion + 2-Amino-3-oxo-4-phosphonooxybutyrate; catalysed by  4-hydroxy-L-threonine phosphate dehydrogenase, NAD-dependent (pdxA)
8. 2-Amino-3-oxo-4-phosphonooxybutyrate + Hydrogen Ion => 2-Amino-3-phosphonopropionic acid + Carbon dioxide
9. 1-Deoxy-D-xylulose 5-phosphate + 2-Amino-3-phosphonopropionic acid => Pyridoxine 5'-phosphate + Phosphate + Hydrogen Ion + 2 Water; catalysed by Pyridoxine 5'-phosphate synthase (pdxJ)
10. Pyridoxine 5'-phosphate + Oxygen => Pyridoxal 5'-phosphate + Hydrogen peroxide; catalysed by Pyridoxine 5'-phosphate oxidase (pdxH)
11. Pyridoxal + Adenosine triphosphate => Pyridoxal 5'-phosphate + Adenosine diphosphate; catalysed by Pyridoxal kinase (pdxK)
12. L-Glutamic acid <=> O-Phospho-4-hydroxy-L-threonine; catalysed by 3-phosphoserine aminotransferase / phosphohydroxythreonine aminotransferase (serC)
13. L-Glutamic acid <=> Oxoglutaric acid + O-Phospho-4-hydroxy-L-threonine; catalysed by 3-phosphoserine aminotransferase / phosphohydroxythreonine aminotransferase (serC)
14. Pyridoxamine + Adenosine triphosphate => Pyridoxamine 5'-phosphate + Adenosine diphosphate; catalysed by Pyridoxal kinase (pdxK)
15. Pyridoxamine 5'-phosphate + Oxygen + Water => Pyridoxal 5'-phosphate + Hydrogen peroxide + Ammonium; catalysed by Pyridoxine 5'-phosphate oxidase (pdxH)
16. Pyridoxine + Adenosine triphosphate => Pyridoxine 5'-phosphate + Adenosine diphosphate + Hydrogen Ion; catalysed by Pyridoxal kinase (pdxK)

## Proteins
1-deoxy-D-xylulose-5-phosphate synthase (dxs, P77488); 4-hydroxythreonine-4-phosphate dehydrogenase (pdxA, P19624); D-erythrose-4-phosphate dehydrogenase (epd, P0A9B6); Erythronate-4-phosphate dehydrogenase (pdxB, P05459); Glucose-specific phosphotransferase enzyme IIA component (crr, P69783); PTS system N-acetylmuramic acid-specific EIIBC component (murP, P77272); Phosphoserine aminotransferase (serC, P23721); Pyridoxine 5'-phosphate synthase (pdxJ, P0A794); Pyridoxine kinase (pdxK, P40191); Pyridoxine/pyridoxamine 5'-phosphate oxidase (pdxH, P0AFI7)

## Compounds and other labels in the diagram
1-Deoxy-D-xylulose 5-phosphate; 2-Amino-3-oxo-4-phosphonooxybutyrate; 2-Amino-3-phosphonopropionic acid; 2-Oxo-3-hydroxy-4-phosphobutanoic acid; 4-Phospho-D-erythronate; [PTS enzyme I]-L-histidine;  [PTS enzyme I]-Nπ-phospho-L-histidine; Adenosine diphosphate; Adenosine triphosphate; Ammonium; Carbon dioxide; cl(17:0cycw7c/16:0/17:0cycw7c/16:1(9z)); cl(17:0cycw7c/16:1(9z)/17:0cycw7c/19:0cycv8c); D-Erythrose 4-phosphate; D-Glyceraldehyde 3-phosphate; Erythrose; Hydrogen Ion; Hydrogen peroxide;  L-Glutamate; L-Glutamic acid; NAD; NADH; O-Phospho-4-hydroxy-L-threonine; Oxoglutaric acid; Oxygen; Phosphate; Pyridoxal; Pyridoxal 5'-phosphate; Pyridoxamine; Pyridoxamine 5'-phosphate; Pyridoxine; Pyridoxine 5'-phosphate; pyridoxine 5'-phosphate synthase; Pyruvic acid; Water

## References
PMID 27890703